A KEGG organism pathway
Organism: Mitsuaria sp. 7 (Prokaryotes > Bacteria > Betaproteobacteria > Roseateles)
The steps and any description are KEGG's general ones. This genome's genes are matched to them by orthology.

Reactions:
Glycerol => sn-Glycerol 3-phosphate. ATP + Glycerol <=> ADP + sn-Glycerol 3-phosphate (R00847, EC 2.7.1.30). Catalysed by glycerol kinase: glpK (ABE85_21560).
1,2-Diacyl-sn-glycerol => Phosphatidate. ATP + 1,2-Diacyl-sn-glycerol <=> ADP + Phosphatidate (R02240, EC 2.7.1.107). Catalysed by diacylglycerol kinase (ATP): ABE85_14225.
Digalactosyl-diacylglycerol => 1,2-Diacyl-3-beta-D-galactosyl-sn-glycerol. Digalactosyl-diacylglycerol + H2O <=> 1,2-Diacyl-3-beta-D-galactosyl-sn-glycerol + D-Galactose (R04470, EC 3.2.1.22). Catalysed by alpha-galactosidase: ABE85_09475.
D-Glycerate => 2-Phospho-D-glycerate. D-Glycerate + ATP <=> 2-Phospho-D-glycerate + ADP (R08572, EC 2.7.1.165). Catalysed by glycerate 2-kinase: ABE85_15665.
Acyl-[acyl-carrier protein] => Acyl phosphate. Acyl-[acyl-carrier protein] + Orthophosphate <=> Acyl phosphate + Acyl-carrier protein (R12240, EC 2.3.1.274). Catalysed by phosphate acyltransferase: ABE85_17495.

This pathway is Glycerolipid metabolism - Mitsuaria sp. 7.
KEGG pathway miu00561
Class: Metabolism > Lipid metabolism
